# Cellular respiration > oxidative phosphorylation > cytochrome c reductase complex > Rieske iron-sulphur component UCR1

Organism: Ceratophyllum demersum
Source: MapMan bin assignment (PLAZA 5.0)

Genes assigned to this bin (2):
- CDE05G2251
- CDE05G2158

Identifier: 2.4.3.4
Parent bin: Cellular respiration > oxidative phosphorylation > cytochrome c reductase complex
